AMP biosynthesis via salvage pathway in Saccharimonas aalborgensis (SeqCode)

Class: Purine metabolism. Proteins placed by automatic annotation (unreviewed entries).

Sub-pathway: AMP from ADP
Step 1 of 1: adenylate kinase (EC 2.7.4.3). Genes: adk (L336_0719, R4PYV3)
  AMP + ATP = 2 ADP [RHEA:12973]

Sub-pathway: AMP from adenine
Step 1 of 1: adenine phosphoribosyltransferase (EC 2.4.2.7). Genes: apt (L336_0459, R4PVC1)
  AMP + diphosphate = 5-phospho-alpha-D-ribose 1-diphosphate + adenine [RHEA:16609]
